Organism: Rhizobium subbaraonis. Proteins placed by automatic annotation (unreviewed entries).

Sub-pathway: L-homocysteine from S-adenosyl-L-homocysteine
Step 1 of 1: adenosylhomocysteinase (EC 3.13.2.1). Genes: ahcY (SAMN05892877_10429, A0A285U666)
  S-adenosyl-L-homocysteine + H2O = L-homocysteine + adenosine [RHEA:21708]

Pathway: L-homocysteine biosynthesis (amino-acid biosynthesis) in Rhizobium subbaraonis.
